Organism: Cordyceps javanica. Proteins placed by automatic annotation (unreviewed entries).

Member: glycine hydroxymethyltransferase (EC 2.1.2.1). Genes: IF1G_07623 (A0A545UWR5), IF1G_03077 (A0A545VB77)
  (6R)-5,10-methylene-5,6,7,8-tetrahydrofolate + glycine + H2O = (6S)-5,6,7,8-tetrahydrofolate + L-serine [RHEA:15481]
Other members. Genes: IF1G_04637 (A0A545V2W4), IF1G_01435 (A0A545VBU6), IF1G_00218 (A0A545WBX0)

Pathway: tetrahydrofolate interconversion (one-carbon metabolism) in Cordyceps javanica.
